Organism: Carica papaya
Source: MapMan bin assignment (PLAZA 5.0)

Passenger complex (3):
Cpa.g.c38368 Cpa.g.sc12.114 Cpa.g.sc18.142

Factor (2):
Cpa.g.sc883.1, Cpa.g.sc116.84

MapMan bin: Cell cycle organisation > mitosis and meiosis > chromosome segregation > centromere assembly and maintenance
Identifier: 13.3.2.2
Parent bin: Cell cycle organisation > mitosis and meiosis > chromosome segregation
Child terms with annotated genes: Cell cycle organisation > mitosis and meiosis > chromosome segregation > centromere assembly and maintenance > chromosome passenger complex (CPC) (3); Cell cycle organisation > mitosis and meiosis > chromosome segregation > centromere assembly and maintenance > centromere maintenance factor (GIP) (2)
